One subsystem of Gut microbiome atlas model msp_0678, a genome-scale metabolic model of unclassified Ruminococcaceae (metagenomic species pangenome msp_0678): 3 reactions.
The model file names no subsystems; reactions are grouped by the subsystem or pathway that their identifiers have in BiGG, VMH, KEGG or MetaCyc, so a group may be only a fragment of its pathway.

- ATP + Pyruvate + H2CO3 ⇌ ADP + Phosphate + Oxaloacetate + H+ in the cytosol. Pyruvate:carbon-dioxide ligase (ADP-forming) (EC 6.4.1.1), no gene assigned.
- L-Malate ⇌ H2O + Fumarate in the cytosol. (S)-Malate hydro-lyase (EC 4.2.1.2), no gene assigned.
- Succinate + Q ⇌ Fumarate + QH2 in the cytosol. Succinate:ubiquinone oxidoreductase (EC 1.3.5.1), no gene assigned.

Subsystem: Citrate cycle (TCA cycle)